# O-Antigen nucleotide sugar biosynthesis - Methanosarcina lacustris
KEGG pathway mls00541
Organism: Methanosarcina lacustris (Prokaryotes > Archaea > Methanobacteriota > Methanosarcina)
The steps and any description are KEGG's general ones. This genome's genes are matched to them by orthology.
Class: Metabolism > Glycan biosynthesis and metabolism

GDP-L-Fuc biosynthesis, GDP-Man => GDP-L-Fuc (module M01016, complete in this genome):
1. GDP-mannose => GDP-4-dehydro-6-deoxy-D-mannose. GDP-mannose <=> GDP-4-dehydro-6-deoxy-D-mannose + H2O (R00888, EC 4.2.1.47). Catalysed by GDPmannose 4,6-dehydratase: MSLAZ_2449, MSLAZ_2881.
2. GDP-4-dehydro-6-deoxy-D-mannose => GDP-L-fucose. GDP-L-fucose + NADP+ <=> GDP-4-dehydro-6-deoxy-D-mannose + NADPH + H+ (R05692, EC 1.1.1.271). Catalysed by GDP-L-fucose synthase: MSLAZ_2448, MSLAZ_2882.

UDP-ManNAcA biosynthesis, UDP-GlcNAc => UDP-ManNAcA (module M01014, complete in this genome):
1. UDP-N-acetyl-alpha-D-glucosamine <=> UDP-N-acetyl-D-mannosamine (R00420, EC 5.1.3.14). Catalysed by UDP-N-acetylglucosamine 2-epimerase (non-hydrolysing): MSLAZ_2995.
2. UDP-N-acetyl-D-mannosamine => UDP-N-acetyl-D-mannosaminouronate. UDP-N-acetyl-D-mannosamine + 2 NAD+ + H2O <=> UDP-N-acetyl-D-mannosaminouronate + 2 NADH + 2 H+ (R03317, EC 1.1.1.336). Catalysed by UDP-N-acetyl-D-mannosaminuronic acid dehydrogenase: MSLAZ_2865, MSLAZ_2996.

dTDP-L-Rha biosynthesis, Glc-1P => dTDP-L-Rha (module M00793, partly present):
1. D-Glucose 1-phosphate => dTDP-glucose. dTTP + D-Glucose 1-phosphate <=> Diphosphate + dTDP-glucose (R02328, EC 2.7.7.24). Catalysed by glucose-1-phosphate thymidylyltransferase: MSLAZ_1273; UDP-N-acetylglucosamine diphosphorylase / glucose-1-phosphate thymidylyltransferase / UDP-N-acetylgalactosamine diphosphorylase / glucosamine-1-phosphate N-acetyltransferase / galactosamine-1-phosphate N-acetyltransferase: MSLAZ_1276.
2. dTDP-glucose => dTDP-4-oxo-6-deoxy-D-glucose. dTDP-glucose <=> dTDP-4-oxo-6-deoxy-D-glucose + H2O (R06513, EC 4.2.1.46). Catalysed by dTDP-glucose 4,6-dehydratase: MSLAZ_0219.
3. dTDP-4-oxo-6-deoxy-D-glucose => dTDP-4-dehydro-beta-L-rhamnose. Reaction R06514. No gene is listed for this step.
4. dTDP-4-dehydro-beta-L-rhamnose => dTDP-L-rhamnose. dTDP-L-rhamnose + NADP+ <=> dTDP-4-dehydro-beta-L-rhamnose + NADPH + H+ (R02777, EC 1.1.1.133). Catalysed by dTDP-4-dehydrorhamnose reductase: MSLAZ_0220.

Further reactions:
UDP-glucose => UDP-glucuronate. UDP-glucose + H2O + 2 NAD+ <=> UDP-glucuronate + 2 NADH + 2 H+ (R00286, EC 1.1.1.22). Catalysed by UDPglucose 6-dehydrogenase: MSLAZ_2895.
UDP-2,3-diacetamido-2,3-dideoxy-alpha-D-glucuronate <=> UDP-2,3-diacetamido-2,3-dideoxy-alpha-D-mannuronate (R09600, EC 5.1.3.23). Catalysed by UDP-GlcNAc3NAcA epimerase: MSLAZ_1033, MSLAZ_1853, MSLAZ_1949.
D-Mannose 1-phosphate <=> GDP-mannose. GTP + D-Mannose 1-phosphate <=> Diphosphate + GDP-mannose (R00885, EC 2.7.7.13). Catalysed by mannose-1-phosphate guanylyltransferase: MSLAZ_2213; mannose-1-phosphate guanylyltransferase / mannose-6-phosphate isomerase: MSLAZ_2456.
D-Glucose 1-phosphate <=> UDP-glucose. UTP + D-Glucose 1-phosphate <=> Diphosphate + UDP-glucose (R00289, EC 2.7.7.9). Catalysed by UTP--glucose-1-phosphate uridylyltransferase: MSLAZ_2894.
N-Acetyl-alpha-D-glucosamine 1-phosphate => UDP-N-acetyl-alpha-D-glucosamine. UTP + N-Acetyl-alpha-D-glucosamine 1-phosphate <=> Diphosphate + UDP-N-acetyl-alpha-D-glucosamine (R00416, EC 2.7.7.23). Catalysed by UDP-N-acetylglucosamine diphosphorylase / glucose-1-phosphate thymidylyltransferase / UDP-N-acetylgalactosamine diphosphorylase / glucosamine-1-phosphate N-acetyltransferase / galactosamine-1-phosphate N-acetyltransferase: MSLAZ_1276.

Modules complete in this genome:
GDP-L-Fuc biosynthesis, GDP-Man => GDP-L-Fuc (M01016)
UDP-ManNAcA biosynthesis, UDP-GlcNAc => UDP-ManNAcA (M01014)
